Thiamine metabolism - Bifidobacterium pseudocatenulatum
KEGG pathway bpsc00730
Organism: Bifidobacterium pseudocatenulatum (Prokaryotes > Bacteria > Actinomycetota > Bifidobacterium)
Projected from a reference pathway through KEGG orthologs, so not all of it need apply to this organism.
Class: Metabolism > Metabolism of cofactors and vitamins

[Thiamine salvage pathway, HMP/HET => TMP (module M00899, complete in this genome)]
(1) 5-(2-Hydroxyethyl)-4-methylthiazole => 4-Methyl-5-(2-phosphooxyethyl)thiazole. ATP + 5-(2-Hydroxyethyl)-4-methylthiazole <=> ADP + 4-Methyl-5-(2-phosphooxyethyl)thiazole (R04448, EC 2.7.1.50). Catalysed by hydroxyethylthiazole kinase: BBPC_1323.
(2) New starting compound: 4-Amino-5-hydroxymethyl-2-methylpyrimidine => 4-Amino-2-methyl-5-(phosphooxymethyl)pyrimidine. ATP + 4-Amino-5-hydroxymethyl-2-methylpyrimidine <=> ADP + 4-Amino-2-methyl-5-(phosphooxymethyl)pyrimidine (R03471, EC 2.7.1.49). Catalysed by hydroxymethylpyrimidine/phosphomethylpyrimidine kinase: BBPC_1325.
(3) 4-Amino-2-methyl-5-(phosphooxymethyl)pyrimidine => 4-Amino-5-hydroxymethyl-2-methylpyrimidine diphosphate. ATP + 4-Amino-2-methyl-5-(phosphooxymethyl)pyrimidine <=> ADP + 4-Amino-5-hydroxymethyl-2-methylpyrimidine diphosphate (R04509, EC 2.7.4.7). Catalysed by hydroxymethylpyrimidine/phosphomethylpyrimidine kinase: BBPC_1325.
(4) 4-Amino-5-hydroxymethyl-2-methylpyrimidine diphosphate + 4-Methyl-5-(2-phosphooxyethyl)thiazole => Thiamin monophosphate. 4-Amino-5-hydroxymethyl-2-methylpyrimidine diphosphate + 4-Methyl-5-(2-phosphooxyethyl)thiazole <=> Diphosphate + Thiamin monophosphate (R03223, EC 2.5.1.3). Catalysed by thiamine-phosphate pyrophosphorylase: BBPC_1324.

[Thiamine biosynthesis, prokaryotes, AIR (+ DXP/tyrosine) => TMP/TPP (module M00127, partly present)]
(1) Sulfur-carrier protein => Adenylyl-[sulfur-carrier protein]. Sulfur-carrier protein + ATP <=> Adenylyl-[sulfur-carrier protein] + Diphosphate (R07459, EC 2.7.7.73). Catalysed by sulfur carrier protein ThiS adenylyltransferase: BBPC_0090.
(2) Adenylyl-[sulfur-carrier protein] => Thiocarboxy-[sulfur-carrier protein]. Reaction R07461. No gene is listed for this step.
(3) New starting compound: L-Tyrosine => Iminoglycine. Reaction R10246. No gene is listed for this step.
(4) 1-Deoxy-D-xylulose 5-phosphate + Iminoglycine + Thiocarboxy-[sulfur-carrier protein] => 2-[(2R,5Z)-2-Carboxy-4-methylthiazol-5(2H)-ylidene]ethyl phosphate. 1-Deoxy-D-xylulose 5-phosphate + Iminoglycine + Thiocarboxy-[sulfur-carrier protein] <=> 2-[(2R,5Z)-2-Carboxy-4-methylthiazol-5(2H)-ylidene]ethyl phosphate + Sulfur-carrier protein + 2 H2O (R10247, EC 2.8.1.10). Catalysed by thiazole synthase: BBPC_0089.
(5) 2-[(2R,5Z)-2-Carboxy-4-methylthiazol-5(2H)-ylidene]ethyl phosphate => 2-(2-Carboxy-4-methylthiazol-5-yl)ethyl phosphate. Reaction R09977. No gene is listed for this step.
(6) New starting compound: Aminoimidazole ribotide => 4-Amino-2-methyl-5-(phosphooxymethyl)pyrimidine. Aminoimidazole ribotide + S-Adenosyl-L-methionine <=> 4-Amino-2-methyl-5-(phosphooxymethyl)pyrimidine + 5'-Deoxyadenosine + L-Methionine + Formate + CO (R03472, EC 4.1.99.17). Catalysed by phosphomethylpyrimidine synthase: BBPC_0870.
(7) 4-Amino-2-methyl-5-(phosphooxymethyl)pyrimidine => 4-Amino-5-hydroxymethyl-2-methylpyrimidine diphosphate. Reaction R04509 (BBPC_1325), as in step 3 of module M00899.
(8) 4-Amino-5-hydroxymethyl-2-methylpyrimidine diphosphate + 2-(2-Carboxy-4-methylthiazol-5-yl)ethyl phosphate => Thiamin monophosphate. 4-Amino-5-hydroxymethyl-2-methylpyrimidine diphosphate + 2-(2-Carboxy-4-methylthiazol-5-yl)ethyl phosphate <=> Thiamin monophosphate + Diphosphate + CO2 (R10712, EC 2.5.1.3). Catalysed by thiamine-phosphate pyrophosphorylase: BBPC_1324.
(9) Thiamin monophosphate => Thiamin diphosphate. Reaction R00617. No gene is listed for this step.

[Further reactions]
  Thiamine => Thiamin diphosphate. ATP + Thiamine <=> AMP + Thiamin diphosphate (R00619, EC 2.7.6.2). Catalysed by thiamine pyrophosphokinase: BBPC_1246.
  Thiamin diphosphate => Thiamin triphosphate. Thiamin diphosphate + ADP <=> Thiamin triphosphate + AMP (R11319, EC 2.7.4.3). Catalysed by adenylate kinase: BBPC_0358.
  Thiamine => 4-Amino-5-hydroxymethyl-2-methylpyrimidine + 5-(2-Hydroxyethyl)-4-methylthiazole. Thiamine + H2O <=> 4-Amino-5-hydroxymethyl-2-methylpyrimidine + 5-(2-Hydroxyethyl)-4-methylthiazole + H+ (R02133, EC 3.5.99.2). Catalysed by thiaminase (transcriptional activator TenA): BBPC_1072, BBPC_1696.
  4-Amino-5-aminomethyl-2-methylpyrimidine => 4-Amino-5-hydroxymethyl-2-methylpyrimidine. 4-Amino-5-aminomethyl-2-methylpyrimidine + H2O <=> 4-Amino-5-hydroxymethyl-2-methylpyrimidine + Ammonia (R09993, EC 3.5.99.2). Catalysed by thiaminase (transcriptional activator TenA): BBPC_1072, BBPC_1696.
  D-Glyceraldehyde 3-phosphate + Pyruvate => 1-Deoxy-D-xylulose 5-phosphate. Pyruvate + D-Glyceraldehyde 3-phosphate <=> 1-Deoxy-D-xylulose 5-phosphate + CO2 (R05636, EC 2.2.1.7). Catalysed by 1-deoxy-D-xylulose-5-phosphate synthase: BBPC_0559.

[Compounds on the reference map, across all species]
NAD+; Pyridoxal phosphate; Pyruvate; Glycine; Thiamin diphosphate; L-Tyrosine; L-Cysteine; D-Glyceraldehyde 3-phosphate; Thiamine; Thiamin monophosphate; 4-Amino-5-hydroxymethyl-2-methylpyrimidine; Thiamine acetic acid; Thiamin triphosphate; Aminoimidazole ribotide; 5-(2-Hydroxyethyl)-4-methylthiazole; 4-Methyl-5-(2-phosphooxyethyl)thiazole; 4-Amino-2-methyl-5-(phosphooxymethyl)pyrimidine; 4-Amino-5-hydroxymethyl-2-methylpyrimidine diphosphate; Thiamine aldehyde; 1-Deoxy-D-xylulose 5-phosphate; Iminoglycine; Sulfur-carrier protein; [Enzyme]-cysteine; [Enzyme]-S-sulfanylcysteine; Adenylyl-[sulfur-carrier protein]; Thiocarboxy-[sulfur-carrier protein]; N-Formyl-4-amino-5-aminomethyl-2-methylpyrimidine; 2-[(2R,5Z)-2-Carboxy-4-methylthiazol-5(2H)-ylidene]ethyl phosphate; 2-(2-Carboxy-4-methylthiazol-5-yl)ethyl phosphate; 4-Amino-5-aminomethyl-2-methylpyrimidine; ADP-5-ethyl-4-methylthiazole-2-carboxylate

[Modules complete in this genome]
  Thiamine salvage pathway, HMP/HET => TMP (M00899)

[Related pathways]
  Glycolysis / Gluconeogenesis; Purine metabolism; Glycine, serine and threonine metabolism; Cysteine and methionine metabolism; Phenylalanine, tyrosine and tryptophan biosynthesis; Vitamin B6 metabolism
